Phenylalanine, tyrosine and tryptophan biosynthesis - Dolichospermum heterosporum
KEGG pathway dht00400
Organism: Dolichospermum heterosporum (Prokaryotes > Bacteria > Cyanobacteriota > Dolichospermum)
Derived from the reference map by orthology, which does not show that the pathway is active here.
Only part of this genome's gene assignments is listed here.
Class: Metabolism > Amino acid metabolism

## Tryptophan biosynthesis, chorismate => tryptophan (module M00023, complete in this genome)
Step 1: Chorismate => Anthranilate. Chorismate + Ammonia <=> Anthranilate + Pyruvate + H2O (R00985, EC 4.1.3.27). Catalysed by anthranilate synthase component I: trpE (NG743_01615). Alternatively: Chorismate + L-Glutamine <=> Anthranilate + Pyruvate + L-Glutamate (R00986, EC 4.1.3.27). Catalysed by anthranilate synthase component I: trpE.
Step 2: Anthranilate <=> N-(5-Phospho-D-ribosyl)anthranilate. N-(5-Phospho-D-ribosyl)anthranilate + Diphosphate <=> Anthranilate + 5-Phospho-alpha-D-ribose 1-diphosphate (R01073, EC 2.4.2.18). Catalysed by anthranilate phosphoribosyltransferase: trpD (NG743_24400).
Step 3: N-(5-Phospho-D-ribosyl)anthranilate <=> 1-(2-Carboxyphenylamino)-1-deoxy-D-ribulose 5-phosphate. Reaction R03509.
Step 4: 1-(2-Carboxyphenylamino)-1-deoxy-D-ribulose 5-phosphate <=> Indoleglycerol phosphate. 1-(2-Carboxyphenylamino)-1-deoxy-D-ribulose 5-phosphate <=> Indoleglycerol phosphate + CO2 + H2O (R03508, EC 4.1.1.48). Catalysed by indole-3-glycerol phosphate synthase: trpC (NG743_00815).
Step 5: Indoleglycerol phosphate <=> L-Tryptophan. L-Serine + Indoleglycerol phosphate <=> L-Tryptophan + D-Glyceraldehyde 3-phosphate + H2O (R02722, EC 4.2.1.20). Catalysed by tryptophan synthase alpha chain: trpA (NG743_12730); tryptophan synthase beta chain: trpB (NG743_13130).

## Shikimate pathway, phosphoenolpyruvate + erythrose-4P => chorismate (module M00022, partly present)
Step 1: Phosphoenolpyruvate + D-Erythrose 4-phosphate => 2-Dehydro-3-deoxy-D-arabino-heptonate 7-phosphate. Phosphoenolpyruvate + D-Erythrose 4-phosphate + H2O <=> 2-Dehydro-3-deoxy-D-arabino-heptonate 7-phosphate + Orthophosphate (R01826, EC 2.5.1.54). Catalysed by 3-deoxy-7-phosphoheptulonate synthase: aroF (NG743_08290).
Step 2: 2-Dehydro-3-deoxy-D-arabino-heptonate 7-phosphate => 3-Dehydroquinate. 2-Dehydro-3-deoxy-D-arabino-heptonate 7-phosphate <=> 3-Dehydroquinate + Orthophosphate (R03083, EC 4.2.3.4). Catalysed by 3-dehydroquinate synthase: aroB (NG743_23975).
Step 3: 3-Dehydroquinate <=> 3-Dehydroshikimate. 3-Dehydroquinate <=> 3-Dehydroshikimate + H2O (R03084, EC 4.2.1.10). Catalysed by 3-dehydroquinate dehydratase II: aroQ (NG743_04390).
Step 4: 3-Dehydroshikimate <=> Shikimate. Reaction R02413.
Step 5: Shikimate => Shikimate 3-phosphate. Reaction R02412.
Step 6: Shikimate 3-phosphate <=> 5-O-(1-Carboxyvinyl)-3-phosphoshikimate. Phosphoenolpyruvate + Shikimate 3-phosphate <=> Orthophosphate + 5-O-(1-Carboxyvinyl)-3-phosphoshikimate (R03460, EC 2.5.1.19). Catalysed by 3-phosphoshikimate 1-carboxyvinyltransferase: aroA (NG743_13955).
Step 7: 5-O-(1-Carboxyvinyl)-3-phosphoshikimate => Chorismate. 5-O-(1-Carboxyvinyl)-3-phosphoshikimate <=> Chorismate + Orthophosphate (R01714, EC 4.2.3.5). Catalysed by chorismate synthase: aroC (NG743_00885).

## Phenylalanine biosynthesis, chorismate => phenylpyruvate => phenylalanine (module M00024, partly present)
Step 1: Chorismate <=> Prephenate (R01715, EC 5.4.99.5). Catalysed by chorismate mutase: aroH (NG743_09955).
Step 2: Prephenate => Phenylpyruvate. Prephenate <=> Phenylpyruvate + H2O + CO2 (R01373, EC 4.2.1.51). Catalysed by prephenate dehydratase: pheA (NG743_24285).
Step 3: Phenylpyruvate <=> L-Phenylalanine. L-Phenylalanine + 2-Oxoglutarate <=> Phenylpyruvate + L-Glutamate (R00694, EC 2.6.1.1). Catalysed by aspartate aminotransferase: NG743_26380.

## Further reactions
  3-(4-Hydroxyphenyl)pyruvate <=> L-Tyrosine. L-Tyrosine + 2-Oxoglutarate <=> 3-(4-Hydroxyphenyl)pyruvate + L-Glutamate (R00734, EC 2.6.1.1). Catalysed by aspartate aminotransferase: NG743_26380.
  L-Arogenate => L-Tyrosine. L-Arogenate + NADP+ <=> L-Tyrosine + CO2 + NADPH + H+ (R00733, EC 1.3.1.78). Catalysed by arogenate dehydrogenase (NADP+): NG743_08335.
  L-Arogenate => L-Phenylalanine. L-Arogenate <=> L-Phenylalanine + H2O + CO2 (R00691, EC 4.2.1.51). Catalysed by prephenate dehydratase: pheA.
  Indoleglycerol phosphate <=> Indole. Indoleglycerol phosphate <=> Indole + D-Glyceraldehyde 3-phosphate (R02340, EC 4.2.1.20). Catalysed by tryptophan synthase alpha chain: trpA; tryptophan synthase beta chain: trpB.
  Indole => L-Tryptophan. L-Serine + Indole <=> L-Tryptophan + H2O (R00674, EC 4.2.1.20). Catalysed by tryptophan synthase alpha chain: trpA; tryptophan synthase beta chain: trpB.

## Modules complete in this genome
  Tryptophan biosynthesis, chorismate => tryptophan (M00023)
